Pathway figure: Possible pathways for the formation of oxazolidinone intermediates 10 and 11
Paper: One-pot synthesis of oxazolidinones and five-membered cyclic carbonates from epoxides and chlorosulfonyl isocyanate: theoretical evidence for an asynchronous concerted pathway. Esra Demir, et al. Beilstein J Org Chem. 2020;16:1805-1819. PMC7385335, F1

Caption: Possible pathways for the formation of oxazolidinone intermediates 10 and 11. Optimized transition structures at PCM/M06-2X/6-31+G(d,p)//M06-2X/6-31+G(d,p) level in DCM. Distances are given in Å.
